Protein neddylation in Helianthus annuus

Class: Protein modification. Proteins placed by automatic annotation (unreviewed entries).

Other members. Genes: ECR1 (HannXRQ_Chr16g0508681, A0A251RYC7), AXR1 (HannXRQ_Chr05g0144141, A0A251UQJ7)
